# Ether lipid metabolism - Oculina patagonica
KEGG pathway opg00565
Organism: Oculina patagonica
Derived from the reference map by orthology, which does not show that the pathway is active here.
Only part of this genome's gene assignments is listed here.
Class: Metabolism > Lipid metabolism

## Reactions
  1-(1-Alkenyl)-sn-glycero-3-phosphocholine => sn-Glycero-3-phosphocholine. 1-(1-Alkenyl)-sn-glycero-3-phosphocholine + H2O <=> Aldehyde + sn-Glycero-3-phosphocholine (R02745, EC 3.3.2.2). Catalysed by alkenylglycerophosphocholine hydrolase: LOC144632094 (144632094), LOC144632179 (144632179).
  sn-Glycero-3-phosphoethanolamine => 1-(1-Alkenyl)-sn-glycero-3-phosphoethanolamine. 1-(1-Alkenyl)-sn-glycero-3-phosphoethanolamine + H2O <=> Aldehyde + sn-Glycero-3-phosphoethanolamine (R03415, EC 3.3.2.2). Catalysed by alkenylglycerophosphocholine hydrolase: LOC144632094, LOC144632179.
  O-1-Alk-1-enyl-2-acyl-sn-glycero-3-phosphoethanolamine => 1-(1-Alkenyl)-sn-glycero-3-phosphoethanolamine. O-1-Alk-1-enyl-2-acyl-sn-glycero-3-phosphoethanolamine + H2O <=> 1-(1-Alkenyl)-sn-glycero-3-phosphoethanolamine + Carboxylate (R07379, EC 3.1.1.4). Catalysed by secretory phospholipase A2: LOC144644125 (144644125), LOC144644127 (144644127), LOC144644128 (144644128), LOC144644157 (144644157), LOC144644160 (144644160), LOC144644161 (144644161), LOC144644391 (144644391); cytosolic phospholipase A2: LOC144646573 (144646573).
  1-(1-Alkenyl)-sn-glycero-3-phosphoethanolamine => 1-(1-Alkenyl)-sn-glycero-3-phosphate. 1-(1-Alkenyl)-sn-glycero-3-phosphoethanolamine + H2O <=> 1-(1-Alkenyl)-sn-glycero-3-phosphate + Ethanolamine (R07388, EC 3.1.4.39). Catalysed by lysophospholipase D: LOC144646840 (144646840).
  O-1-Alk-1-enyl-2-acyl-sn-glycero-3-phosphoethanolamine => 2-Acyl-1-(1-alkenyl)-sn-glycero-3-phosphate. O-1-Alk-1-enyl-2-acyl-sn-glycero-3-phosphoethanolamine + H2O <=> 2-Acyl-1-(1-alkenyl)-sn-glycero-3-phosphate + Ethanolamine (R07385, EC 3.1.4.4). Catalysed by phospholipase D3/4: LOC144637740 (144637740), LOC144640284 (144640284).
  1-Radyl-2-acyl-sn-glycero-3-phosphocholine => 1-Organyl-2-lyso-sn-glycero-3-phosphocholine. 1-Radyl-2-acyl-sn-glycero-3-phosphocholine + H2O <=> 1-Organyl-2-lyso-sn-glycero-3-phosphocholine + Carboxylate (R07387, EC 3.1.1.4). Catalysed by secretory phospholipase A2: LOC144644125, LOC144644127, LOC144644128, LOC144644157, LOC144644160, LOC144644161, LOC144644391; cytosolic phospholipase A2: LOC144646573.
  2-Acyl-1-alkyl-sn-glycero-3-phosphate => 1-Alkyl-2-acylglycerol. 2-Acyl-1-alkyl-sn-glycero-3-phosphate + H2O <=> 1-Alkyl-2-acylglycerol + Orthophosphate (R04162, EC 3.1.3.4). Catalysed by phospholipid phosphatase: LOC144638265 (144638265), LOC144638268 (144638268), LOC144638269 (144638269).
  Galactosyl-1-alkyl-2-acylglycerol => Seminolipid. 3'-Phosphoadenylyl sulfate + Galactosyl-1-alkyl-2-acylglycerol <=> Adenosine 3',5'-bisphosphate + Seminolipid (R10805, EC 2.8.2.11). Catalysed by galactosylceramide sulfotransferase: LOC144667515 (144667515).
